# Porphyrin metabolism - Leptospira biflexa serovar Patoc Patoc 1 (Paris)
KEGG pathway lbi00860
Organism: Leptospira biflexa serovar Patoc Patoc 1 (Paris) (Prokaryotes > Bacteria > Spirochaetota > Leptospira)
Derived from the reference map by orthology, which does not show that the pathway is active here.
Class: Metabolism > Metabolism of cofactors and vitamins

[Heme biosynthesis, plants and bacteria, glutamate => heme (module M00121, partly present)]
Step 1: L-Glutamate => L-Glutamyl-tRNA(Glu). tRNA(Glu) + L-Glutamate + ATP <=> L-Glutamyl-tRNA(Glu) + Diphosphate + AMP (R05578, EC 6.1.1.17). Catalysed by glutamyl-tRNA synthetase: gltX (LEPBI_I0677).
Step 2: L-Glutamyl-tRNA(Glu) => (S)-4-Amino-5-oxopentanoate. L-Glutamyl-tRNA(Glu) + NADPH + H+ <=> (S)-4-Amino-5-oxopentanoate + tRNA(Glu) + NADP+ (R04109, EC 1.2.1.70). Catalysed by glutamyl-tRNA reductase: hemA (LEPBI_I1171).
Step 3: (S)-4-Amino-5-oxopentanoate => 5-Aminolevulinate. 5-Aminolevulinate <=> (S)-4-Amino-5-oxopentanoate (R02272, EC 5.4.3.8). Catalysed by glutamate-1-semialdehyde 2,1-aminomutase: hemL1 (LEPBI_I1168), LEPBI_I2033, hemL2 (LEPBI_I0742).
Step 4: 5-Aminolevulinate => Porphobilinogen. 2 5-Aminolevulinate <=> Porphobilinogen + 2 H2O (R00036, EC 4.2.1.24). Catalysed by porphobilinogen synthase: hemB (LEPBI_I1169).
Step 5: Porphobilinogen => Hydroxymethylbilane. 4 Porphobilinogen + H2O <=> Hydroxymethylbilane + 4 Ammonia (R00084, EC 2.5.1.61). Catalysed by hydroxymethylbilane synthase: hemC (LEPBI_I1170).
Step 6: Hydroxymethylbilane => Uroporphyrinogen III. Reaction R03165. No gene is listed for this step.
Step 7: Uroporphyrinogen III => Coproporphyrinogen III. Uroporphyrinogen III <=> Coproporphyrinogen III + 4 CO2 (R03197, EC 4.1.1.37). Catalysed by uroporphyrinogen decarboxylase: hemE (LEPBI_I1167).
Step 8: Coproporphyrinogen III => Protoporphyrinogen IX. Coproporphyrinogen III + 2 S-Adenosyl-L-methionine <=> Protoporphyrinogen IX + 2 CO2 + 2 L-Methionine + 2 5'-Deoxyadenosine (R06895, EC 1.3.98.3). Catalysed by oxygen-independent coproporphyrinogen III oxidase: hemN (LEPBI_I1166).
Step 9: Protoporphyrinogen IX => Protoporphyrin. Protoporphyrinogen IX + 3 Oxygen <=> Protoporphyrin + 3 Hydrogen peroxide (R03222, EC 1.3.3.4). Catalysed by protoporphyrinogen/coproporphyrinogen III oxidase: hemG (LEPBI_I1165).
Step 10: Protoporphyrin => Heme. Protoporphyrin + Fe2+ <=> Heme + 2 H+ (R00310, EC 4.98.1.1). Catalysed by protoporphyrin/coproporphyrin ferrochelatase: hemH (LEPBI_I1164).

[Heme biosynthesis, bacteria, glutamyl-tRNA => coproporphyrin III => heme (module M00926, partly present)]
Step 1: L-Glutamyl-tRNA(Glu) => (S)-4-Amino-5-oxopentanoate. Reaction R04109 (hemA), as in step 2 of module M00121.
Step 2: (S)-4-Amino-5-oxopentanoate => 5-Aminolevulinate. Reaction R02272 (hemL1, LEPBI_I2033, hemL2), as in step 3 of module M00121.
Step 3: 5-Aminolevulinate => Porphobilinogen. Reaction R00036 (hemB), as in step 4 of module M00121.
Step 4: Porphobilinogen => Hydroxymethylbilane. Reaction R00084 (hemC), as in step 5 of module M00121.
Step 5: Hydroxymethylbilane => Uroporphyrinogen III. Reaction R03165. No gene is listed for this step.
Step 6: Uroporphyrinogen III => Coproporphyrinogen III. Reaction R03197 (hemE), as in step 7 of module M00121.
Step 7: Coproporphyrinogen III => Coproporphyrin III. Coproporphyrinogen III + 3 Oxygen <=> Coproporphyrin III + 3 Hydrogen peroxide (R04178, EC 1.3.3.15). Catalysed by protoporphyrinogen/coproporphyrinogen III oxidase: hemG.
Step 8: Coproporphyrin III => Fe-coproporphyrin III. Fe-coproporphyrin III + 2 H+ <=> Coproporphyrin III + Fe2+ (R11329, EC 4.99.1.9). Catalysed by protoporphyrin/coproporphyrin ferrochelatase: hemH.
Step 9: Fe-coproporphyrin III => Heme. Reaction R11522. No gene is listed for this step.

[Siroheme biosynthesis, glutamyl-tRNA => siroheme (module M00846, partly present)]
Step 1: L-Glutamyl-tRNA(Glu) => (S)-4-Amino-5-oxopentanoate. Reaction R04109 (hemA), as in step 2 of module M00121.
Step 2: (S)-4-Amino-5-oxopentanoate => 5-Aminolevulinate. Reaction R02272 (hemL1, LEPBI_I2033, hemL2), as in step 3 of module M00121.
Step 3: 5-Aminolevulinate => Porphobilinogen. Reaction R00036 (hemB), as in step 4 of module M00121.
Step 4: Porphobilinogen => Hydroxymethylbilane. Reaction R00084 (hemC), as in step 5 of module M00121.
Step 5: Hydroxymethylbilane => Uroporphyrinogen III. Reaction R03165. No gene is listed for this step.
Step 6: Uroporphyrinogen III => Precorrin 2. 2 S-Adenosyl-L-methionine + Uroporphyrinogen III <=> 2 S-Adenosyl-L-homocysteine + Precorrin 2 (R03194, EC 2.1.1.107). Catalysed by uroporphyrin-III C-methyltransferase: cobA1 (LEPBI_I1179), cobA2 (LEPBI_I2768).
Step 7: Precorrin 2 => Sirohydrochlorin. Precorrin 2 + NAD+ <=> Sirohydrochlorin + NADH + H+ (R03947, EC 1.3.1.76). Catalysed by precorrin-2 dehydrogenase: sirA (LEPBI_I1178).
Step 8: Sirohydrochlorin => Siroheme. Reaction R02864. No gene is listed for this step.

[Further reactions]
Cob(II)yrinate a,c diamide => Adenosyl cobyrinate a,c diamide. 2 ATP + 2 Cob(II)yrinate a,c diamide + [Reduced NADPH---hemoprotein reductase] <=> 2 Triphosphate + 2 Adenosyl cobyrinate a,c diamide + [Oxidized NADPH---hemoprotein reductase] (R12184, EC 2.5.1.17). Catalysed by cob(I)alamin adenosyltransferase: LEPBI_I1871.
Dimethylbenzimidazole => N1-(5-Phospho-alpha-D-ribosyl)-5,6-dimethylbenzimidazole. Nicotinate D-ribonucleotide + Dimethylbenzimidazole <=> Nicotinate + N1-(5-Phospho-alpha-D-ribosyl)-5,6-dimethylbenzimidazole + H+ (R04148, EC 2.4.2.21). Catalysed by nicotinate-nucleotide--dimethylbenzimidazole phosphoribosyltransferase: cobT (LEPBI_I2938).
N1-(5-Phospho-alpha-D-ribosyl)-5,6-dimethylbenzimidazole => alpha-Ribazole. N1-(5-Phospho-alpha-D-ribosyl)-5,6-dimethylbenzimidazole + H2O <=> alpha-Ribazole + Orthophosphate (R04594, EC 3.1.3.73). Catalysed by alpha-ribazole phosphatase: LEPBI_I2940.
Adenosine-GDP-cobinamide + alpha-Ribazole => Cobamide coenzyme. Cobamide coenzyme + GMP <=> Adenosine-GDP-cobinamide + alpha-Ribazole (R05223, EC 2.7.8.26). Catalysed by adenosylcobinamide-GDP ribazoletransferase: cobS (LEPBI_I2939).
Cob(I)yrinate a,c diamide => Adenosyl cobyrinate a,c diamide. Cob(I)yrinate a,c diamide + ATP <=> Adenosyl cobyrinate a,c diamide + Triphosphate (R05220, EC 2.5.1.17). Catalysed by cob(I)alamin adenosyltransferase: LEPBI_I1871.
Uroporphyrinogen I => Coproporphyrinogen I. Uroporphyrinogen I <=> Coproporphyrinogen I + 4 CO2 (R04972, EC 4.1.1.37). Catalysed by uroporphyrinogen decarboxylase: hemE.
Fe2+ => Fe3+. Oxygen + 4 Fe2+ + 4 H+ <=> 4 Fe3+ + 2 H2O (R00078, EC 1.16.3.1). Catalysed by bacterioferritin: bfrB (LEPBI_I1791).
Heme => Heme O. Heme + H2O + trans,trans-Farnesyl diphosphate <=> Heme O + Diphosphate (R07411, EC 2.5.1.141). Catalysed by heme o synthase: ctaB (LEPBI_I2687).
Heme O => Heme A. Heme O + H2O + 2 Acceptor <=> Heme A + 2 Reduced acceptor (R07412, EC 1.17.99.9). Catalysed by heme a synthase: ctaA (LEPBI_I2686).
Heme => Biliverdin + Fe2+. Heme + 6 Reduced ferredoxin + 3 Oxygen + 6 H+ <=> Biliverdin + Fe2+ + CO + 6 Oxidized ferredoxin + 3 H2O (R11579, EC 1.14.15.20). Catalysed by heme oxygenase (biliverdin-producing, ferredoxin): hmuO (LEPBI_I0669).
Cob(I)alamin => Cobamide coenzyme. ATP + Cob(I)alamin <=> Triphosphate + Cobamide coenzyme (R01492, EC 2.5.1.17). Catalysed by cob(I)alamin adenosyltransferase: LEPBI_I1871.
Cobinamide => Adenosyl cobinamide. ATP + Cobinamide <=> Triphosphate + Adenosyl cobinamide (R07268, EC 2.5.1.17). Catalysed by cob(I)alamin adenosyltransferase: LEPBI_I1871.
